Isoleucine, leucine, valine biosynthesis in Halopseudomonas nanhaiensis SCS 2-3

Genome GCF_020025155.1 (Gammaproteobacteria); 10 of 11 orthologous groups present.

- IlvB, Acetolactate synthase large subunit (COG0028; EC 2.2.1.6): KEM63_RS14330 (WP_223652815.1, 574 aa)
  2 pyruvate + H(+) = (2S)-2-acetolactate + CO2
- IlvH, Acetolactate synthase small subunit (COG0440; EC 2.2.1.6): KEM63_RS14325 (WP_223652813.1, 163 aa)
  2 pyruvate + H(+) = (2S)-2-acetolactate + CO2
- IlvC, Ketol-acid reductoisomerase (COG0059; EC 1.1.1.86): KEM63_RS14320 (WP_223652798.1, 338 aa)
  (1) (2R)-2,3-dihydroxy-3-methylbutanoate + NADP(+) = (2S)-2-acetolactate + NADPH + H(+). (2) (2R,3R)-2,3-dihydroxy-3-methylpentanoate + NADP(+) = (S)-2-ethyl-2-hydroxy-3-oxobutanoate + NADPH + H(+)
- IlvD, Dihydroxyacid dehydratase (COG0129; EC 4.2.1.9): KEM63_RS02540 (WP_223654648.1, 612 aa), KEM63_RS04940 (WP_223655089.1, 611 aa), KEM63_RS06690 (WP_223655412.1, 559 aa)
  (2R)-2,3-dihydroxy-3-methylbutanoate = 3-methyl-2-oxobutanoate + H2O
- LeuA, Isopropylmalate synthase (COG0119; EC 2.3.3.13): KEM63_RS00145 (WP_223653813.1, 305 aa), KEM63_RS03065 (WP_223654739.1, 556 aa), KEM63_RS14280 (WP_223652793.1, 514 aa)
  3-methyl-2-oxobutanoate + acetyl-CoA + H2O = (2S)-2-isopropylmalate + CoA + H(+)
- LeuC, 3-isopropylmalate dehydratase large subunit (COG0065; EC 4.2.1.33): KEM63_RS07125 (WP_223655496.1, 477 aa)
  (2R,3S)-3-isopropylmalate = (2S)-2-isopropylmalate
- LeuD, 3-isopropylmalate dehydratase small subunit (COG0066; EC 4.2.1.33): KEM63_RS07130 (WP_223655497.1, 215 aa)
  (2R,3S)-3-isopropylmalate = (2S)-2-isopropylmalate
- IlvE, Branched-chain amino acid aminotransferase (COG0115; EC 2.6.1.42): KEM63_RS03680 (WP_223654851.1, 307 aa), KEM63_RS08925 (WP_223650829.1, 275 aa)
  L-leucine + 2-oxoglutarate = 4-methyl-2-oxopentanoate + L-glutamate
- AspB, Alanine aminotransferase (COG0436; EC 2.6.1.2): KEM63_RS10060 (WP_223651268.1, 403 aa), KEM63_RS12925 (WP_223652268.1, 398 aa), KEM63_RS14395 (WP_223652832.1, 392 aa)
  L-alanine + 2-oxoglutarate = pyruvate + L-glutamate
- TyrB, Aromatic amino acid transferase (COG1448; EC 2.6.1.57): KEM63_RS07495 (WP_223655577.1, 401 aa)
  an aromatic L-alpha-amino acid + 2-oxoglutarate = an aromatic oxo-acid + L-glutamate
Not found in this genome: IlvA (COG1171)
